Protein modification > phosphorylation > AGC protein kinase superfamily > protein kinase (MAST)
Olea europaea, MapMan bin assignment (PLAZA 5.0)

Identifier: 18.4.6.1
Parent bin: Protein modification > phosphorylation > AGC protein kinase superfamily

Genes assigned to this bin (6):
Oeu015095.1, Oeu021714.1, Oeu028182.1, Oeu031764.3, Oeu036194.1, Oeu046620.2
